Biotin metabolism - Schizophyllum commune
KEGG pathway scm00780
Organism: Schizophyllum commune (Eukaryotes > Fungi > Basidiomycetes > Agaricomycetes)
Projected from a reference pathway through KEGG orthologs, so not all of it need apply to this organism.
Class: Metabolism > Metabolism of cofactors and vitamins

[Biotin biosynthesis, pimeloyl-ACP/CoA => biotin (module M00123, complete in this genome)]
1. Pimeloyl-[acyl-carrier protein] => 8-Amino-7-oxononanoate. Pimeloyl-[acyl-carrier protein] + L-Alanine <=> 8-Amino-7-oxononanoate + Acyl-carrier protein + CO2 (R10124, EC 2.3.1.47). Catalysed by 8-amino-7-oxononanoate synthase: SCHCODRAFT_02553610 (SCHCO_02553610).
2. New starting compound: Pimeloyl-CoA => 8-Amino-7-oxononanoate. Pimeloyl-CoA + L-Alanine <=> 8-Amino-7-oxononanoate + CoA + CO2 (R03210, EC 2.3.1.47). Catalysed by 8-amino-7-oxononanoate synthase: SCHCODRAFT_02553610.
3. 8-Amino-7-oxononanoate => 7,8-Diaminononanoate. S-Adenosyl-L-methionine + 8-Amino-7-oxononanoate <=> S-Adenosyl-4-methylthio-2-oxobutanoate + 7,8-Diaminononanoate (R03231, EC 2.6.1.62). Catalysed by bifunctional dethiobiotin synthetase / spermidine---8-amino-7-oxononanoate transaminase: SCHCODRAFT_02625758 (SCHCO_02625758).
4. 7,8-Diaminononanoate => Dethiobiotin. ATP + 7,8-Diaminononanoate + CO2 <=> ADP + Orthophosphate + Dethiobiotin (R03182, EC 6.3.3.3). Catalysed by bifunctional dethiobiotin synthetase / spermidine---8-amino-7-oxononanoate transaminase: SCHCODRAFT_02625758.
5. Dethiobiotin => Biotin. Dethiobiotin + Sulfur donor + 2 S-Adenosyl-L-methionine + 2 e- + 2 H+ <=> Biotin + 2 L-Methionine + 2 5'-Deoxyadenosine (R01078, EC 2.8.1.6). Catalysed by biotin synthase: SCHCODRAFT_02612582 (SCHCO_02612582).

[Further reactions]
- 3-Ketoglutaryl-[acp] methyl ester => 3-Hydroxyglutaryl-[acp] methyl ester. 3-Ketoglutaryl-[acp] methyl ester + NADPH + H+ <=> 3-Hydroxyglutaryl-[acp] methyl ester + NADP+ (R10116, EC 1.1.1.100). Catalysed by 3-oxoacyl-[acyl-carrier protein] reductase: SCHCODRAFT_02516959 (SCHCO_02516959), SCHCODRAFT_02544037 (SCHCO_02544037), SCHCODRAFT_02580436 (SCHCO_02580436), SCHCODRAFT_02581288 (SCHCO_02581288), SCHCODRAFT_02602600 (SCHCO_02602600), SCHCODRAFT_02628184 (SCHCO_02628184), SCHCODRAFT_02634450 (SCHCO_02634450), SCHCODRAFT_02705421 (SCHCO_02705421).
- 3-Ketopimeloyl-[acp] methyl ester => 3-Hydroxypimeloyl-[acp] methyl ester. 3-Ketopimeloyl-[acp] methyl ester + NADPH + H+ <=> 3-Hydroxypimeloyl-[acp] methyl ester + NADP+ (R10120, EC 1.1.1.100). Catalysed by 3-oxoacyl-[acyl-carrier protein] reductase: SCHCODRAFT_02516959, SCHCODRAFT_02544037, SCHCODRAFT_02580436, SCHCODRAFT_02581288, SCHCODRAFT_02602600, SCHCODRAFT_02628184, SCHCODRAFT_02634450, SCHCODRAFT_02705421.
- 8-Amino-7-(carboxyamino)nonanoate => Dethiobiotin. 8-Amino-7-(carboxyamino)nonanoate + ATP <=> Dethiobiotin + ADP + Orthophosphate (R12934, EC 6.3.3.3). Catalysed by bifunctional dethiobiotin synthetase / spermidine---8-amino-7-oxononanoate transaminase: SCHCODRAFT_02625758.
- 8-Amino-7-oxononanoate => 7,8-Diaminononanoate. Spermidine + 8-Amino-7-oxononanoate <=> N-(3-Aminopropyl)-4-aminobutanal + 7,8-Diaminononanoate (R13517, EC 2.6.1.127). Catalysed by bifunctional dethiobiotin synthetase / spermidine---8-amino-7-oxononanoate transaminase: SCHCODRAFT_02625758.
- Biotin => Biotinyl-5'-AMP. ATP + Biotin <=> Diphosphate + Biotinyl-5'-AMP (R01074, EC 6.3.4.10, 6.3.4.11, 6.3.4.15, 6.3.4.9). Catalysed by biotin---protein ligase: SCHCODRAFT_02597546 (SCHCO_02597546).
- Biotinyl-5'-AMP => Holo-[carboxylase]. Biotinyl-5'-AMP + Apo-[carboxylase] <=> AMP + Holo-[carboxylase] (R05145, EC 6.3.4.10, 6.3.4.11, 6.3.4.15, 6.3.4.9). Catalysed by biotin---protein ligase: SCHCODRAFT_02597546.

[Modules complete in this genome]
- Biotin biosynthesis, pimeloyl-ACP/CoA => biotin (M00123)
